Organism: Arabidopsis lyrata
Source: AlyrataCyc enzyme list, placed on PMN pathways by enzyme name (computationally predicted pathway/genome database)

Steps:
1. UDP-α-D-galactose <=> UDP-α-D-glucose (EC 5.1.3.2)
   enzyme: UDP-glucose 4-epimerase, encoded by AL6G45060, AL3G17620, AL1G24390, AL2G10410, AL2G12330, AL1G24240, AL7G29400
   follows step 4
2. β-D-galactopyranose => α-D-galactopyranose (EC 5.1.3.3)
   enzyme: aldose 1-epimerase, encoded by AL6G25960, AL5G27090, AL3G10980, AL3G31110
3. α-D-galactopyranose + ATP => H+ + α-D-galactose 1-phosphate + ADP (EC 2.7.1.6)
   enzyme: galactokinase, encoded by AL3G17620
4. UDP-α-D-glucose + α-D-galactose 1-phosphate => UDP-α-D-galactose + α-D-glucopyranose 1-phosphate (EC 2.7.7.12)
   no enzyme is linked to this step in the database
   follows step 1
5. α-D-glucopyranose 1-phosphate <=> D-glucopyranose 6-phosphate (EC 5.4.2.2)
   enzyme: phosphoglucomutase, encoded by AL6G28620, AL2G30170, AL2G30270, AL1G36860, AL8G26110

Genes (16): AL6G45060, AL3G17620, AL1G24390, AL2G10410, AL2G12330, AL1G24240, AL7G29400, AL6G25960, AL5G27090, AL3G10980, AL3G31110, AL6G28620, AL2G30170, AL2G30270, AL1G36860, AL8G26110

Pathway name: D-galactose degradation I (Leloir pathway)

Identifier: PWY-6317
Synonyms: Leloir pathway
Pathway class: Galactose Degradation
Linked pathways: β-D-galactopyranose -> lactose degradation III; α-D-glucopyranose 1-phosphate -> glucose and glucose-1-phosphate degradation; D-glucopyranose 6-phosphate -> glycolysis I (from glucose 6-phosphate)
Evidence in the reference record: experimental

Summary (from the reference record of this pathway):
Summary from MetaCyc: The enzymes of the Leloir pathway (here named galactose degradation I (Leloir pathway)) catalyze the conversion of D-galactose to the more metabolically versatile D-glucopyranose 6-phosphate. This pathway is required since galactose itself cannot be used for glycolysis directly. In most organisms five enzymes are required to catalyze this conversion: a galactose-1-epimerase, a galactokinase, a galactose-1-phosphate uridylyltransferase, a UDP-glucose 4-epimerase, and a β-phosphoglucomutase. Galactose-1-epimerase participates by producing the galactokinase substrate α-D-galactose from its β-anomer [PMID 8647345]. The only product of this pathway is β-D-glucose 6-phosphate. The other product, UDP-α-D-glucose, is consumed by galactose-1-phosphate uridylyltransferase, forming a cycle. The cycle requires an initial amount of UDP-α-D-glucose, which is produced by EC 2.7.7.9, UTP—glucose-1-phosphate uridylyltransferase. The only difference between this pathway and the one described in D-galactose degradation V (Leloir pathway) is at the end of the pathway. Here α-D-glucose 1-phosphate first mutarotates spontaneously to form β-D-glucose 1-phosphate, which is converted to β-D-glucose 6-phosphate by EC 5.4.2.6, β-phosphoglucomutase. In D-galactose degradation V (Leloir pathway) α-D-glucose 1-phosphate is converted directly to D-glucopyranose 6-phosphate by the action of EC 5.4.2.2, phosphoglucomutase (α-D-glucose-1,6-bisphosphate-dependent) or EC 5.4.2.5, phosphoglucomutase (glucose-cofactor).
